Organism: Dokdonia sp. MED134
Source: GCF_000152925Cyc (gene list; steps from MetaCyc) (computationally predicted pathway/genome database)

Reaction steps:
1. GMP + H2O => guanosine + phosphate (EC 3.1.3.5)
2. guanosine + phosphate <=> guanine + α-D-ribose-1-phosphate (EC 2.4.2.15, 2.4.2.1)
3. H+ + H2O + guanine => xanthine + ammonium (EC 3.5.4.3)
4. xanthine + NAD+ + H2O <=> urate + NADH + H+ (EC 1.17.1.4)

Genes (3): MED134_RS05230, MED134_RS06430, MED134_RS06580

This is the pathway guanosine nucleotides degradation III

Identifier: PWY-6608
Pathway class: Guanosine Nucleotide Degradation
Part of: purine nucleotides degradation II (aerobic)
Expected taxonomic range: Bacteria; Metazoa
References: PMID 14726515, 14725335, 12509998

Summary (from the reference record of this pathway):
General Background

The distinction between nucleoside degradation and salvage is not always straight forward. A general rule is that degradation pathways start with the nucleotide forms and convert them to simpler forms, eventually leading to complete mineralization, while salvage pathways start with either the nucleoside or the free base form, and convert those to the nucleotide forms.

Nucleotide recycling is achieved by a combination of both types - a nucleotide is partially degraded via a degradation pathway, but the products are shuttled into a salvage pathway rather then towrds complete mineralization.

About This Pathway

This pathway of guanosine nucleotides degradation begins with the conversion of GMP to guanosine, which is then converted to the free base guanine by the enzyme purine nucleoside phosphorylase (EC 2.4.2.1). Guanine is converted to urate via xanthine by the enzymes guanine deaminase and xanthine oxidase [PMID 14726515].

This pathway is very similar to a pathway that occurs in plants and fungi (guanosine nucleotides degradation II). However, in this pathway guanosine is converted to guanine by the enzyme purine nucleoside phosphorylase (EC 2.4.2.1) while in plants this conversion is catalyzed by the enzyme guanosine deaminase (EC 3.5.4.15) [PMID 14725335].
